# Biosynthesis of type II polyketide backbone - Spirillospora sp. NBC_01491
KEGG pathway spiq01056
Organism: Spirillospora sp. NBC_01491 (Prokaryotes > Bacteria > Actinomycetota > Spirillospora)
Genes are placed on KEGG's reference pathway by orthology. The organism may not use every step.
Class: Metabolism > Metabolism of terpenoids and polyketides

Reactions:
* Malonyl-CoA => 3,5,7,9,11,13,15-Heptaoxo-hexadecanoyl-[acp]. 8 Malonyl-CoA + Acyl-carrier protein <=> 3,5,7,9,11,13,15-Heptaoxo-hexadecanoyl-[acp] + 8 CO2 + 8 CoA (R09258, EC 2.3.1.-). Catalysed by minimal PKS ketosynthase (KS/KS alpha): OHA34_06345; minimal PKS chain-length factor (CLF/KS beta): OHA34_06340; minimal PKS acyl carrier protein: OHA34_06575.
* 3,5,7,9,11,13,15-Heptaoxo-hexadecanoyl-[acp] <=> 7,9,12-Octaketide intermediate 1 (R09259). Catalysed by minimal PKS ketosynthase (KS/KS alpha): OHA34_06345; minimal PKS chain-length factor (CLF/KS beta): OHA34_06340; minimal PKS acyl carrier protein: OHA34_06575.
* Malonamoyl-[acyl-carrier protein] + Malonyl-CoA => 18-Carbamoyl-3,5,7,9,11,13,15,17-octaoxooctadecanoyl-[acp]. Malonamoyl-[acyl-carrier protein] + 8 Malonyl-CoA <=> 18-Carbamoyl-3,5,7,9,11,13,15,17-octaoxooctadecanoyl-[acp] + 8 CO2 + 8 CoA (R11516, EC 2.3.1.260). Catalysed by minimal PKS ketosynthase (KS/KS alpha): OHA34_06345; minimal PKS chain-length factor (CLF/KS beta): OHA34_06340; minimal PKS acyl carrier protein: OHA34_06575.
* Malonyl-CoA => 3,5,7,9,11,13,15,17,19-Nonaoxo-eicosanoyl-[acp]. 10 Malonyl-CoA + Acyl-carrier protein <=> 3,5,7,9,11,13,15,17,19-Nonaoxo-eicosanoyl-[acp] + 10 CO2 + 10 CoA (R06643, EC 2.3.1.235, 2.3.1.-). Catalysed by minimal PKS ketosynthase (KS/KS alpha): OHA34_06345; minimal PKS chain-length factor (CLF/KS beta): OHA34_06340; minimal PKS acyl carrier protein: OHA34_06575.
* Acetyl-CoA + Malonyl-CoA => 3,5,7,9,11,13,15-Heptaoxo-hexadecanoyl-[acp]. Acetyl-CoA + 7 Malonyl-CoA + Acyl-carrier protein <=> 3,5,7,9,11,13,15-Heptaoxo-hexadecanoyl-[acp] + 7 CO2 + 7 CoA (R06635, EC 2.3.1.-). Catalysed by minimal PKS ketosynthase (KS/KS alpha): OHA34_06345; minimal PKS chain-length factor (CLF/KS beta): OHA34_06340; minimal PKS acyl carrier protein: OHA34_06575.
* Butanoyl-CoA + Malonyl-CoA => 3,5,7,9,11,13,15-Heptaoxo-octadecanoyl-[acp]. Butanoyl-CoA + 7 Malonyl-CoA + Acyl-carrier protein <=> 3,5,7,9,11,13,15-Heptaoxo-octadecanoyl-[acp] + 7 CO2 + 7 CoA (R06637, EC 2.3.1.-). Catalysed by minimal PKS ketosynthase (KS/KS alpha): OHA34_06345; minimal PKS chain-length factor (CLF/KS beta): OHA34_06340; minimal PKS acyl carrier protein: OHA34_06575.
* Malonyl-CoA + Propanoyl-CoA => 3,5,7,9,11,13,15,17,19-Nonaoxo-henicosanoyl-[acp]. Propanoyl-CoA + 9 Malonyl-CoA + Acyl-carrier protein <=> 3,5,7,9,11,13,15,17,19-Nonaoxo-henicosanoyl-[acp] + 9 CO2 + 9 CoA (R06644, EC 2.3.1.-). Catalysed by minimal PKS ketosynthase (KS/KS alpha): OHA34_06345; minimal PKS chain-length factor (CLF/KS beta): OHA34_06340; minimal PKS acyl carrier protein: OHA34_06575.
* Butanoyl-CoA + Malonyl-CoA => 3,5,7,9,11,13,15,17,19-Nonaoxo-docosanoyl-[acp]. Butanoyl-CoA + 9 Malonyl-CoA + Acyl-carrier protein <=> 3,5,7,9,11,13,15,17,19-Nonaoxo-docosanoyl-[acp] + 9 CO2 + 9 CoA (R06645, EC 2.3.1.-). Catalysed by minimal PKS ketosynthase (KS/KS alpha): OHA34_06345; minimal PKS chain-length factor (CLF/KS beta): OHA34_06340; minimal PKS acyl carrier protein: OHA34_06575.
